A KEGG organism pathway
Organism: Leisingera caerulea (Prokaryotes > Bacteria > Alphaproteobacteria > Leisingera)
Derived from the reference map by orthology, which does not show that the pathway is active here.

[Interactions and regulation (reference wiring, genes placed by orthology)]
K3721_21165 [cheA] activates K3721_21160 [cheY]/K3721_21180 [cheY] and K3721_21145 [cheB] by phosphorylation.
K3721_21145 [cheB] activates and inhibits K3721_03930 [mcp] group (K3721_03930 [mcp], K3721_14720 [mcp], K3721_20660 [mcp], K3721_01265 [mcp], K3721_07335 [mcp], K3721_07525 [mcp], K3721_09435 [mcp], K3721_13720 [mcp], K3721_15850 [mcp], K3721_16125 [mcp], K3721_20655 [mcp], K3721_21150 [mcp]) by demethylation.
K3721_03930 [mcp] group activates the complex of K3721_21170 [cheW] + K3721_21165 [cheA].
K3721_21160 [cheY]/K3721_21180 [cheY] acts indirectly on the complex of K3721_18230 [fliN] + K3721_07055 [fliM] + K3721_07465 [fliG].
The complex of K3721_18230 [fliN] + K3721_07055 [fliM] + K3721_07465 [fliG] acts indirectly on the complex of motA + K3721_04465 [motB]/K3721_18200 [motB].
K3721_21140 [cheD] activates K3721_03930 [mcp] group.
K3721_21175 [cheR] activates and inhibits K3721_03930 [mcp] group by methylation.
K3721_18230 [fliN] inhibits K3721_21160 [cheY]/K3721_21180 [cheY] by dephosphorylation.

[Genes]
K3721_03930: cache domain-containing protein [K03406]
K3721_14720: PAS domain S-box protein [K03406]
K3721_20660: HAMP domain-containing methyl-accepting chemotaxis protein [K03406]
K3721_01265: CHASE3 domain-containing protein [K03406]
K3721_07335: nitrate- and nitrite sensing domain-containing protein [K03406]
K3721_07525: globin-coupled sensor protein [K03406]
K3721_09435: methyl-accepting chemotaxis protein [K03406]
K3721_13720: methyl-accepting chemotaxis protein [K03406]
K3721_15850: HAMP domain-containing methyl-accepting chemotaxis protein [K03406]
K3721_16125: methyl-accepting chemotaxis protein [K03406]
K3721_20655: HAMP domain-containing protein [K03406]
K3721_21150: methyl-accepting chemotaxis protein [K03406]
K3721_21165: chemotaxis protein CheA [K03407; EC 2.7.13.3]
K3721_21170: chemotaxis protein CheW [K03408]
K3721_21160: response regulator [K03413]
K3721_21180: response regulator [K03413]
K3721_21145: chemotaxis protein CheB [K03412; EC 3.1.1.61, 3.5.1.44]
K3721_21140: chemotaxis protein CheD [K03411; EC 3.5.1.44]
K3721_21175: protein-glutamate O-methyltransferase [K00575; EC 2.1.1.80]
K3721_07465: flagellar motor switch protein FliG [K02410]
K3721_07055: FliM/FliN family flagellar motor C-terminal domain-containing protein [K02416]
K3721_18230: FliM/FliN family flagellar motor C-terminal domain-containing protein [K02417]
motA (K3721_18260): flagellar motor stator protein MotA [K02556]
K3721_04465: peptidoglycan -binding protein [K02557]
K3721_18200: chemotaxis protein MotB [K02557]

This pathway is Bacterial chemotaxis - Leisingera caerulea.
KEGG pathway lcae02030
Class: Cellular Processes > Cell motility

Chemotaxis is the process by which cells sense chemical gradients in their environment and then move towards more favorable conditions. In chemotaxis, events at the receptors control autophosphorylation of the CheA histidine kinase, and the phosphohistidine is the substrate for the response regulator CheY, which catalyzes the transfer of the phosphoryl group to a conserved aspartate. The resulting CheY-P can interact with the switch mechanism in the motor. This interaction causes a change in behavior, such as in direction or speed of rotation of flagella.
